Path2Models BMID000000140399: Biotin metabolism
Organism: Toxoplasma gondii ME49
9 reactions and 5 genes.
The model assigns no subsystems; reactions are grouped by the KEGG pathway of their KEGG reaction, so a group may be only a fragment of its pathway. Arrows are two-way because the pipeline did not curate directions.

1. R04869, EC 3.4.-.-
   2 H2O + Holo-[carboxylase] <-> Biocytin + 2 a peptide  (intracellular)
   Genes: TGME49_300060
   KEGG R04869

2. 3-hydroxyglutaryl-[acp]-methyl-ester:NADP+ oxidoreductase, EC 1.1.1.100
   H(+) + NADPH + 3-Ketoglutaryl-[acp] methyl ester <-> NADP(+) + 3-Hydroxyglutaryl-[acp] methyl ester  (intracellular)
   Genes: TGME49_217740
   KEGG R10116

3. 3-hydroxyglutaryl-[acp]-methyl-ester hydro-lyase, EC 4.2.1.59
   H2O + Enoylglutaryl-[acp] methyl ester <-> 3-Hydroxyglutaryl-[acp] methyl ester  (intracellular)
   Genes: TGME49_321570
   KEGG R10117

4. glutaryl-[acp]-methyl-ester:NADP+ oxidoreductase, EC 1.3.1.10
   H(+) + NADPH + Enoylglutaryl-[acp] methyl ester <-> NADP(+) + Glutaryl-[acp] methyl ester  (intracellular)
   Genes: ENR
   KEGG R10118

5. glutaryl-[acp]-methyl-ester:malonyl-[acyl-carrier protein] C-acyltransferase (decarboxylating), EC 2.3.1.179, 2.3.1.41
   CO(2) + holo-[acyl-carrier protein] + 3-Ketopimeloyl-[acp] methyl ester <-> carboxyacetyl-[acyl-carrier protein] + Glutaryl-[acp] methyl ester  (intracellular)
   Genes: TGME49_293590
   KEGG R10119

6. malonyl-[acyl-carrier protein]-methyl-ester:malonyl-[acyl-carrier protein] C-acyltransferase, EC 2.3.1.179, 2.3.1.41
   CO(2) + holo-[acyl-carrier protein] + 3-Ketoglutaryl-[acp] methyl ester <-> carboxyacetyl-[acyl-carrier protein] + Malonyl-[acp] methyl ester  (intracellular)
   Genes: TGME49_293590
   KEGG R10115

7. 3-hydroxypimeloyl-[acp]-methyl-ester:NADP+ oxidoreductase, EC 1.1.1.100
   H(+) + NADPH + 3-Ketopimeloyl-[acp] methyl ester <-> NADP(+) + 3-Hydroxypimeloyl-[acp] methyl ester  (intracellular)
   Genes: TGME49_217740
   KEGG R10120

8. 3-hydroxypimeloyl-[acp]-methyl-ester hydro-lyase, EC 4.2.1.59
   H2O + Enoylpimeloyl-[acp] methyl ester <-> 3-Hydroxypimeloyl-[acp] methyl ester  (intracellular)
   Genes: TGME49_321570
   KEGG R10121

9. pimelyl-[acyl-carrier protein]-methyl-ester:NADP+ oxidoreductase, EC 1.3.1.10
   H(+) + NADPH + Enoylpimeloyl-[acp] methyl ester <-> Pimelyl-[acyl-carrier protein] methyl ester + NADP(+)  (intracellular)
   Genes: ENR
   KEGG R10122